NAD(+) biosynthesis in gamma proteobacterium HTCC2207

Class: Cofactor biosynthesis. Proteins placed by automatic annotation (unreviewed entries).

Sub-pathway: deamido-NAD(+) from nicotinate D-ribonucleotide
Step 1 of 1: nicotinate-nucleotide adenylyltransferase (EC 2.7.7.18). Genes: nadD (GB2207_11078, Q1YSQ1)
  nicotinate beta-D-ribonucleotide + ATP + H(+) = deamido-NAD(+) + diphosphate [RHEA:22860]

Sub-pathway: NAD(+) from deamido-NAD(+) (ammonia route)
Step 1 of 1: NAD(+) synthase (EC 6.3.1.5). Genes: nadE (GB2207_05589, Q1YQ01)
  deamido-NAD(+) + NH4(+) + ATP = AMP + diphosphate + NAD(+) + H(+) [RHEA:21188]

Sub-pathway: iminoaspartate from L-aspartate (oxidase route)
Step 1 of 1: L-aspartate oxidase (EC 1.4.3.16). Genes: GB2207_04487 (Q1YS39)
  L-aspartate + O2 = iminosuccinate + H2O2 [RHEA:25876]

Not placed at a step:
Other members. Genes: GB2207_11763 (Q1YSB4), GB2207_02107 (Q1YTC8)
